Chromatin organisation > nucleosome remodeling > other chromatin remodeling activities > Rad54-like group > chromatin remodeling factor (RAD54)
Erigeron canadensis, MapMan bin assignment (PLAZA 5.0)

Identifier: 12.4.8.1.1
Parent bin: Chromatin organisation > nucleosome remodeling > other chromatin remodeling activities > Rad54-like group

Genes assigned to this bin (1):
- ECA234G1929
